Prephenate biosynthesis in Succinatimonas hippei YIT 12066

Class: Metabolic intermediate biosynthesis. Proteins placed by automatic annotation (unreviewed entries).

Sub-pathway: prephenate from chorismate
Step 1 of 1: chorismate mutase (EC 5.4.99.5); prephenate dehydratase (EC 4.2.1.51). Genes: HMPREF9444_01707 (E8LLT6)
  chorismate = prephenate [RHEA:13897]
  prephenate + H(+) = 3-phenylpyruvate + CO2 + H2O [RHEA:21648]

Not placed at a step:
Other members. Genes: HMPREF9444_00261 (E8LHU8)
